# Pentose and glucuronate interconversions - Comamonas terrigena
KEGG pathway ctez00040
Organism: Comamonas terrigena (Prokaryotes > Bacteria > Betaproteobacteria > Comamonas)
Projected from a reference pathway through KEGG orthologs, so not all of it need apply to this organism.
Class: Metabolism > Carbohydrate metabolism

Reactions
D-Glucose 1-phosphate => UDP-glucose. UTP + D-Glucose 1-phosphate <=> Diphosphate + UDP-glucose (R00289, EC 2.7.7.9). Catalysed by UTP--glucose-1-phosphate uridylyltransferase: galU-1 (CT3_07940).
2,5-Dioxopentanoate => 2-Oxoglutarate. 2,5-Dioxopentanoate + NAD+ + H2O <=> 2-Oxoglutarate + NADH + H+ (R11768, EC 1.2.1.-). Catalysed by alpha-ketoglutaric semialdehyde dehydrogenase: CT3_03380.
D-Ribulose 5-phosphate <=> D-Xylulose 5-phosphate (R01529, EC 5.1.3.1). Catalysed by ribulose-phosphate 3-epimerase: rpe (CT3_38900).

Compounds on the reference map, across all species
Pyruvate; 2-Oxoglutarate; UDP-glucose; D-Glucose 1-phosphate; Glycerone phosphate; Glycerol; UDP-glucuronate; D-Xylose; D-Glucuronate; D-Ribulose 5-phosphate; 2-Dehydro-3-deoxy-D-gluconate; D-Arabinose; D-Xylulose 5-phosphate; L-Arabinose; Glycolaldehyde; D-Ribulose; D-Xylulose; L-Xylulose; D-Galacturonate; Xylitol; 2,5-Dioxopentanoate; Pectate; Ribitol; D-Lyxose; D-Xylonate; L-Ribulose; D-Mannonate; L-Arabitol; D-Tagaturonate; 3-Dehydro-L-gulonate; Pectin; CDP-ribitol; L-Gulonate; D-Altronate; D-Fructuronate; D-Ribitol 5-phosphate; L-Ribulose 5-phosphate; L-Lyxose; D-Arabitol; D-Xylonolactone; Digalacturonate; L-Glyceraldehyde; D-Xylono-1,4-lactone; beta-D-Glucuronoside; L-Xylulose 5-phosphate; 2-Dehydro-3-deoxy-D-xylonate; 5-Dehydro-4-deoxy-D-glucuronate; (4S)-4,6-Dihydroxy-2,5-dioxohexanoate; (4R,5S)-4,5,6-Trihydroxy-2,3-dioxohexanoate; D-Glucuronate 1-phosphate; L-Xylonate; L-Lyxonate; 4-(4-Deoxy-alpha-D-gluc-4-enuronosyl)-D-galacturonate; L-Xylulose 1-phosphate; 3-Dehydro-L-gulonate 6-phosphate; L-Galactonate; 2-Dehydro-3-deoxy-L-galactonate; D-Ribulose 1-phosphate; 4-Deoxy-L-threo-hex-4-enopyranuronate

Related pathways
Glycolysis / Gluconeogenesis; Citrate cycle (TCA cycle); Pentose phosphate pathway; Galactose metabolism; Ascorbate and aldarate metabolism; Starch and sucrose metabolism; Amino sugar and nucleotide sugar metabolism; Glycerolipid metabolism; Inositol phosphate metabolism; Riboflavin metabolism
